5-phospho-alpha-D-ribose 1-diphosphate biosynthesis in Gibbsiella quercinecans

Class: Metabolic intermediate biosynthesis. Proteins placed by automatic annotation (unreviewed entries).

Sub-pathway: 5-phospho-alpha-D-ribose 1-diphosphate from D-ribose 5-phosphate (route I)
Step 1 of 1: ribose-phosphate diphosphokinase (EC 2.7.6.1). Genes: prs (AWC35_00675, A0A250AVU6)
  D-ribose 5-phosphate + ATP = 5-phospho-alpha-D-ribose 1-diphosphate + AMP + H(+) [RHEA:15609]

Sub-pathway: 5-phospho-alpha-D-ribose 1-diphosphate from D-ribose 5-phosphate (route II)
Step 3 of 3: ribose 1,5-bisphosphate phosphokinase (EC 2.7.4.23). Genes: phnN (AWC35_02560, A0A250AWS6)
  alpha-D-ribose 1,5-bisphosphate + ATP = 5-phospho-alpha-D-ribose 1-diphosphate + ADP [RHEA:20109]

Not placed at a step:
Member: phosphopentomutase (EC 5.4.2.7). Genes: deoB (AWC35_08955, A0A250B036)
  2-deoxy-alpha-D-ribose 1-phosphate = 2-deoxy-D-ribose 5-phosphate [RHEA:27658]
  alpha-D-ribose 1-phosphate = D-ribose 5-phosphate [RHEA:18793]
